L-arginine biosynthesis in Aurantiacibacter aquimixticola

Class: Amino-acid biosynthesis. Proteins placed by automatic annotation (unreviewed entries).

Sub-pathway: N(2)-acetyl-L-ornithine from L-glutamate
Step 1 of 4: amino-acid N-acetyltransferase (EC 2.3.1.1); glutamate N-acetyltransferase (EC 2.3.1.35). Genes: argJ (D6201_04030, A0A419RS78)
  L-glutamate + acetyl-CoA = N-acetyl-L-glutamate + CoA + H(+) [RHEA:24292]
  N(2)-acetyl-L-ornithine + L-glutamate = N-acetyl-L-glutamate + L-ornithine [RHEA:15349]
Step 2 of 4: acetylglutamate kinase (EC 2.7.2.8). Genes: argB (D6201_08250, A0A419RU81)
  N-acetyl-L-glutamate + ATP = N-acetyl-L-glutamyl 5-phosphate + ADP [RHEA:14629]
Step 3 of 4: N-acetyl-gamma-glutamyl-phosphate reductase (EC 1.2.1.38). Genes: argC (D6201_06290, A0A419RTE3)
  N-acetyl-L-glutamate 5-semialdehyde + phosphate + NADP(+) = N-acetyl-L-glutamyl 5-phosphate + NADPH + H(+) [RHEA:21588]
Step 4 of 4: acetylornithine transaminase (EC 2.6.1.11). Genes: argD (D6201_10215, A0A419RX47)
  N(2)-acetyl-L-ornithine + 2-oxoglutarate = N-acetyl-L-glutamate 5-semialdehyde + L-glutamate [RHEA:18049]

Sub-pathway: carbamoyl phosphate from bicarbonate
Step 1 of 1: carbamoyl-phosphate synthase (glutamine-hydrolyzing) (EC 6.3.5.5). Genes: carA (D6201_02730, A0A419RRM2)
  hydrogencarbonate + L-glutamine + 2 ATP + H2O = carbamoyl phosphate + L-glutamate + 2 ADP + phosphate + 2 H(+) [RHEA:18633]
  L-glutamine + H2O = L-glutamate + NH4(+) [RHEA:15889]
Step 1 of 1: carbamoyl-phosphate synthase (glutamine-hydrolyzing) (EC 6.3.5.5); carbamoyl-phosphate synthase (ammonia) (EC 6.3.4.16). Genes: carB (D6201_02740, A0A419RRK3)
  hydrogencarbonate + L-glutamine + 2 ATP + H2O = carbamoyl phosphate + L-glutamate + 2 ADP + phosphate + 2 H(+) [RHEA:18633]
  hydrogencarbonate + NH4(+) + 2 ATP = carbamoyl phosphate + 2 ADP + phosphate + 2 H(+) [RHEA:18029]

Sub-pathway: L-arginine from L-ornithine and carbamoyl phosphate
Step 2 of 3: argininosuccinate synthase (EC 6.3.4.5). Genes: argG (D6201_05510, A0A419RSY0)
  L-citrulline + L-aspartate + ATP = 2-(N(omega)-L-arginino)succinate + AMP + diphosphate + H(+) [RHEA:10932]
Step 3 of 3: argininosuccinate lyase (EC 4.3.2.1). Genes: argH (D6201_00215, A0A419RQE9)
  2-(N(omega)-L-arginino)succinate = fumarate + L-arginine [RHEA:24020]
